Organism: Mus musculus
EC: 6.4.1.3

Reactions catalysed
3-Methylcrotonyl-CoA + Adenosine triphosphate + Hydrogen carbonate => 3-Methylglutaconyl-CoA + Adenosine diphosphate

Enzyme or complex: Methylcrotonoyl-CoA carboxylase beta chain, mitochondrial (Propionyl-CoA carboxylase beta chain, mitochondrial, Pccb, UniProt Q99MN9)